MapMan bin: Coenzyme metabolism > tetrapyrrol biosynthesis > protoporphyrin IX formation > protoporphyrinogen IX oxidase
Species: Zostera marina
Database: MapMan bin assignment (PLAZA 5.0)
Identifier: 7.12.4.3
Parent bin: Coenzyme metabolism > tetrapyrrol biosynthesis > protoporphyrin IX formation

Genes assigned to this bin (1):
- Zosma01g22670
